L-methionine biosynthesis via de novo pathway in Corynebacterium bovis

Class: Amino-acid biosynthesis. Proteins placed by automatic annotation (unreviewed entries).

Sub-pathway: L-homoserine from L-aspartate
Step 1 of 3: aspartate kinase (EC 2.7.2.4). Genes: CXF42_03990 (A0A426Q5Y9)
  L-aspartate + ATP = 4-phospho-L-aspartate + ADP [RHEA:23776]
Step 2 of 3: aspartate-semialdehyde dehydrogenase (EC 1.2.1.11). Genes: asd (CXF42_03995, A0A3R8PFX1)
  L-aspartate 4-semialdehyde + phosphate + NADP(+) = 4-phospho-L-aspartate + NADPH + H(+) [RHEA:24284]
Step 3 of 3: homoserine dehydrogenase (EC 1.1.1.3). Genes: CXF42_02480 (A0A3R8PCJ8)
  L-homoserine + NAD(+) = L-aspartate 4-semialdehyde + NADH + H(+) [RHEA:15757]
  L-homoserine + NADP(+) = L-aspartate 4-semialdehyde + NADPH + H(+) [RHEA:15761]

Sub-pathway: O-acetyl-L-homoserine from L-homoserine
Step 1 of 1: homoserine O-acetyltransferase (EC 2.3.1.31). Genes: metXA (CXF42_09020, A0A3R8PJC8)
  L-homoserine + acetyl-CoA = O-acetyl-L-homoserine + CoA [RHEA:13701]

Not placed at a step:
Other members. Genes: CXF42_00205 (A0A3R8PMD7)
